Pathway: Valine, leucine and isoleucine degradation - Ciona intestinalis (yellow sea squirt)
KEGG pathway cin00280
Organism: Ciona intestinalis (yellow sea squirt) (Eukaryotes > Animals > other Chordates > Tunicates)
Projected from a reference pathway through KEGG orthologs, so not all of it need apply to this organism.
Class: Metabolism > Amino acid metabolism

## Leucine degradation, leucine => acetoacetate + acetyl-CoA (module M00036, complete in this genome)
(1) L-Leucine <=> 4-Methyl-2-oxopentanoate. L-Leucine + 2-Oxoglutarate <=> 4-Methyl-2-oxopentanoate + L-Glutamate (R01090, EC 2.6.1.42). Catalysed by branched-chain amino acid aminotransferase: 100183647.
(2) 4-Methyl-2-oxopentanoate + Enzyme N6-(lipoyl)lysine => [Dihydrolipoyllysine-residue (2-methylpropanoyl)transferase] S-(3-methylbutanoyl)dihydrolipoyllysine. 4-Methyl-2-oxopentanoate + Thiamin diphosphate <=> 3-Methyl-1-hydroxybutyl-ThPP + CO2 (R07601, EC 1.2.4.4). Catalysed by 2-oxoisovalerate dehydrogenase E1 component subunit alpha: 100184456; 2-oxoisovalerate dehydrogenase E1 component subunit beta: 100179963. Then: 3-Methyl-1-hydroxybutyl-ThPP + Enzyme N6-(lipoyl)lysine <=> [Dihydrolipoyllysine-residue (2-methylpropanoyl)transferase] S-(3-methylbutanoyl)dihydrolipoyllysine + Thiamin diphosphate (R07602, EC 1.2.4.4). Catalysed by 2-oxoisovalerate dehydrogenase E1 component subunit alpha: 100184456; 2-oxoisovalerate dehydrogenase E1 component subunit beta: 100179963.
(3) [Dihydrolipoyllysine-residue (2-methylpropanoyl)transferase] S-(3-methylbutanoyl)dihydrolipoyllysine => 3-Methylbutanoyl-CoA + Enzyme N6-(dihydrolipoyl)lysine. 3-Methylbutanoyl-CoA + Enzyme N6-(dihydrolipoyl)lysine <=> CoA + [Dihydrolipoyllysine-residue (2-methylpropanoyl)transferase] S-(3-methylbutanoyl)dihydrolipoyllysine (R04097, EC 2.3.1.168). Catalysed by 2-oxoisovalerate dehydrogenase E2 component (dihydrolipoyl transacylase): 100177209.
(4) Enzyme N6-(dihydrolipoyl)lysine => Enzyme N6-(lipoyl)lysine. Enzyme N6-(dihydrolipoyl)lysine + NAD+ <=> Enzyme N6-(lipoyl)lysine + NADH + H+ (R07618, EC 1.8.1.4). Catalysed by dihydrolipoyl dehydrogenase: 100180742.
(5) From the product of step 3: 3-Methylbutanoyl-CoA => 3-Methylcrotonyl-CoA. 3-Methylbutanoyl-CoA + FAD <=> 3-Methylcrotonyl-CoA + FADH2 (R04095, EC 1.3.8.4). Catalysed by isovaleryl-CoA dehydrogenase: 100181405.
(6) 3-Methylcrotonyl-CoA => 3-Methylglutaconyl-CoA. ATP + 3-Methylcrotonyl-CoA + HCO3- <=> ADP + Orthophosphate + 3-Methylglutaconyl-CoA (R04138, EC 6.4.1.4). Catalysed by 3-methylcrotonyl-CoA carboxylase alpha subunit: 100175214; 3-methylcrotonyl-CoA carboxylase beta subunit: 100181141, 100183287.
(7) 3-Methylglutaconyl-CoA <=> (S)-3-Hydroxy-3-methylglutaryl-CoA. (S)-3-Hydroxy-3-methylglutaryl-CoA <=> 3-Methylglutaconyl-CoA + H2O (R02085, EC 4.2.1.18). Catalysed by methylglutaconyl-CoA hydratase: 100185648.
(8) (S)-3-Hydroxy-3-methylglutaryl-CoA => Acetoacetate. (S)-3-Hydroxy-3-methylglutaryl-CoA <=> Acetyl-CoA + Acetoacetate (R01360, EC 4.1.3.4). Catalysed by hydroxymethylglutaryl-CoA lyase: 104265923.

## Propanoyl-CoA metabolism, propanoyl-CoA => succinyl-CoA (module M00741, complete in this genome)
(1) Propanoyl-CoA => (S)-Methylmalonyl-CoA. ATP + Propanoyl-CoA + HCO3- <=> ADP + Orthophosphate + (S)-Methylmalonyl-CoA (R01859, EC 6.4.1.3). Catalysed by propionyl-CoA carboxylase alpha subunit: 100177936; propionyl-CoA carboxylase beta subunit: 100177738.
(2) (S)-Methylmalonyl-CoA <=> (R)-Methylmalonyl-CoA. (R)-Methylmalonyl-CoA <=> (S)-Methylmalonyl-CoA (R02765, EC 5.1.99.1). Catalysed by methylmalonyl-CoA/ethylmalonyl-CoA epimerase: 100179335.
(3) (R)-Methylmalonyl-CoA <=> Succinyl-CoA (R00833, EC 5.4.99.2). Catalysed by methylmalonyl-CoA mutase: 100184488.

## Further reactions
  3-Methyl-2-oxobutanoic acid + Thiamin diphosphate => 2-Methyl-1-hydroxypropyl-ThPP. 3-Methyl-2-oxobutanoic acid + Thiamin diphosphate <=> 2-Methyl-1-hydroxypropyl-ThPP + CO2 (R07599, EC 1.2.4.4). Catalysed by 2-oxoisovalerate dehydrogenase E1 component subunit alpha: 100184456; 2-oxoisovalerate dehydrogenase E1 component subunit beta: 100179963.
  2-Methyl-1-hydroxypropyl-ThPP + Enzyme N6-(lipoyl)lysine <=> [Dihydrolipoyllysine-residue (2-methylpropanoyl)transferase] S-(2-methylpropanoyl)dihydrolipoyllysine + Thiamin diphosphate (R07600, EC 1.2.4.4). Catalysed by 2-oxoisovalerate dehydrogenase E1 component subunit alpha: 100184456; 2-oxoisovalerate dehydrogenase E1 component subunit beta: 100179963.
  (S)-3-Methyl-2-oxopentanoic acid + Thiamin diphosphate => 2-Methyl-1-hydroxybutyl-ThPP. (S)-3-Methyl-2-oxopentanoic acid + Thiamin diphosphate <=> 2-Methyl-1-hydroxybutyl-ThPP + CO2 (R07603, EC 1.2.4.4). Catalysed by 2-oxoisovalerate dehydrogenase E1 component subunit alpha: 100184456; 2-oxoisovalerate dehydrogenase E1 component subunit beta: 100179963.
  Enzyme N6-(lipoyl)lysine + 2-Methyl-1-hydroxybutyl-ThPP => [Dihydrolipoyllysine-residue (2-methylpropanoyl)transferase] S-(2-methylbutanoyl)dihydrolipoyllysine + Thiamin diphosphate. 2-Methyl-1-hydroxybutyl-ThPP + Enzyme N6-(lipoyl)lysine <=> [Dihydrolipoyllysine-residue (2-methylpropanoyl)transferase] S-(2-methylbutanoyl)dihydrolipoyllysine + Thiamin diphosphate (R07604, EC 1.2.4.4). Catalysed by 2-oxoisovalerate dehydrogenase E1 component subunit alpha: 100184456; 2-oxoisovalerate dehydrogenase E1 component subunit beta: 100179963.
  [Dihydrolipoyllysine-residue (2-methylpropanoyl)transferase] S-(2-methylbutanoyl)dihydrolipoyllysine => (S)-2-Methylbutanoyl-CoA + Enzyme N6-(dihydrolipoyl)lysine. (S)-2-Methylbutanoyl-CoA + Enzyme N6-(dihydrolipoyl)lysine <=> CoA + [Dihydrolipoyllysine-residue (2-methylpropanoyl)transferase] S-(2-methylbutanoyl)dihydrolipoyllysine (R03174, EC 2.3.1.168). Catalysed by 2-oxoisovalerate dehydrogenase E2 component (dihydrolipoyl transacylase): 100177209.
  (S)-2-Methylbutanoyl-CoA => 2-Methylbut-2-enoyl-CoA. (S)-2-Methylbutanoyl-CoA + Acceptor <=> 2-Methylbut-2-enoyl-CoA + Reduced acceptor (R03172, EC 1.3.8.1). Catalysed by butyryl-CoA dehydrogenase: 100175610.
  2-Methylbut-2-enoyl-CoA => (2S,3S)-3-Hydroxy-2-methylbutanoyl-CoA. (2S,3S)-3-Hydroxy-2-methylbutanoyl-CoA <=> 2-Methylbut-2-enoyl-CoA + H2O (R04204, EC 4.2.1.17). Catalysed by enoyl-CoA hydratase: 100186995; enoyl-CoA hydratase / 3-hydroxyacyl-CoA dehydrogenase / 3,2-trans-enoyl-CoA isomerase: 100180564, 100182913; enoyl-CoA hydratase / long-chain 3-hydroxyacyl-CoA dehydrogenase: 100181980.
  (2S,3S)-3-Hydroxy-2-methylbutanoyl-CoA <=> 2-Methylacetoacetyl-CoA. (2S,3S)-3-Hydroxy-2-methylbutanoyl-CoA + NAD+ <=> 2-Methylacetoacetyl-CoA + NADH + H+ (R04203, EC 1.1.1.178, 1.1.1.35). Catalysed by 3-hydroxyacyl-CoA dehydrogenase: 100187496; enoyl-CoA hydratase / 3-hydroxyacyl-CoA dehydrogenase / 3,2-trans-enoyl-CoA isomerase: 100180564, 100182913; 3-hydroxyacyl-CoA dehydrogenase / 3-hydroxy-2-methylbutyryl-CoA dehydrogenase: 100180343.
  2-Methylacetoacetyl-CoA => Propanoyl-CoA + Acetyl-CoA. Propanoyl-CoA + Acetyl-CoA <=> CoA + 2-Methylacetoacetyl-CoA (R00927, EC 2.3.1.16). Catalysed by acetyl-CoA acyltransferase 2: 101242316; acetyl-CoA acyltransferase: 100179652.
  Acetyl-CoA <=> Acetoacetyl-CoA. 2 Acetyl-CoA <=> CoA + Acetoacetyl-CoA (R00238, EC 2.3.1.16, 2.3.1.9). Catalysed by acetyl-CoA C-acetyltransferase: 100177845; acetyl-CoA acyltransferase 2: 101242316; acetyl-CoA acyltransferase: 100179652.
  Acetyl-CoA + Acetoacetyl-CoA => (S)-3-Hydroxy-3-methylglutaryl-CoA. (S)-3-Hydroxy-3-methylglutaryl-CoA + CoA <=> Acetyl-CoA + H2O + Acetoacetyl-CoA (R01978, EC 2.3.3.10). Catalysed by hydroxymethylglutaryl-CoA synthase: 100175295.
  [Dihydrolipoyllysine-residue (2-methylpropanoyl)transferase] S-(2-methylpropanoyl)dihydrolipoyllysine => 2-Methylpropanoyl-CoA + Enzyme N6-(dihydrolipoyl)lysine. 2-Methylpropanoyl-CoA + Enzyme N6-(dihydrolipoyl)lysine <=> CoA + [Dihydrolipoyllysine-residue (2-methylpropanoyl)transferase] S-(2-methylpropanoyl)dihydrolipoyllysine (R02662, EC 2.3.1.168). Catalysed by 2-oxoisovalerate dehydrogenase E2 component (dihydrolipoyl transacylase): 100177209.
  2-Methylpropanoyl-CoA => 2-Methylprop-2-enoyl-CoA. 2-Methylpropanoyl-CoA + Acceptor <=> 2-Methylprop-2-enoyl-CoA + Reduced acceptor (R02661, EC 1.3.8.1, 1.3.99.-). Catalysed by butyryl-CoA dehydrogenase: 100175610; isobutyryl-CoA dehydrogenase: 100176464.
  2-Methylprop-2-enoyl-CoA => (S)-3-Hydroxyisobutyryl-CoA. 2-Methylprop-2-enoyl-CoA + H2O <=> (S)-3-Hydroxyisobutyryl-CoA (R04224, EC 4.2.1.17). Catalysed by enoyl-CoA hydratase: 100186995; enoyl-CoA hydratase / 3-hydroxyacyl-CoA dehydrogenase / 3,2-trans-enoyl-CoA isomerase: 100180564, 100182913; enoyl-CoA hydratase / long-chain 3-hydroxyacyl-CoA dehydrogenase: 100181980.
  (S)-3-Hydroxyisobutyryl-CoA => (S)-3-Hydroxyisobutyrate. (S)-3-Hydroxyisobutyryl-CoA + H2O <=> CoA + (S)-3-Hydroxyisobutyrate (R05064, EC 3.1.2.4). Catalysed by 3-hydroxyisobutyryl-CoA hydrolase: 100177147.
  (S)-3-Hydroxyisobutyrate <=> (S)-Methylmalonate semialdehyde. (S)-3-Hydroxyisobutyrate + NAD+ <=> (S)-Methylmalonate semialdehyde + NADH + H+ (R05066, EC 1.1.1.31). Catalysed by 3-hydroxyisobutyrate dehydrogenase: 100178943.
  (S)-Methylmalonate semialdehyde => Methylmalonate. (S)-Methylmalonate semialdehyde + NAD+ + H2O <=> Methylmalonate + NADH + H+ (R03869, EC 1.2.1.3). Catalysed by aldehyde dehydrogenase (NAD+): 100175301, 100182755, 100183764, 100185488, 100186147; aldehyde dehydrogenase family 9 member A1: 100175707; aldehyde dehydrogenase family 7 member A1: 100184485.
  Methylmalonate => (R)-Methylmalonyl-CoA. Methylmalonate + CoA + ATP <=> (R)-Methylmalonyl-CoA + AMP + Diphosphate (R03383, EC 6.2.1.-). Catalysed by malonyl-CoA/methylmalonyl-CoA synthetase: 100175199.
  3-Methylcrotonyl-CoA <=> 3-Hydroxyisovaleryl-CoA. 3-Hydroxyisovaleryl-CoA <=> 3-Methylcrotonyl-CoA + H2O (R04137, EC 4.2.1.17). Catalysed by enoyl-CoA hydratase: 100186995; enoyl-CoA hydratase / 3-hydroxyacyl-CoA dehydrogenase / 3,2-trans-enoyl-CoA isomerase: 100180564, 100182913; enoyl-CoA hydratase / long-chain 3-hydroxyacyl-CoA dehydrogenase: 100181980.
  Acetoacetate <=> Acetoacetyl-CoA. Succinyl-CoA + Acetoacetate <=> Succinate + Acetoacetyl-CoA (R00410, EC 2.8.3.5). Catalysed by 3-oxoacid CoA-transferase: 100180566.
  Acetoacetate => Acetoacetyl-CoA. ATP + Acetoacetate + CoA <=> AMP + Diphosphate + Acetoacetyl-CoA (R01357, EC 6.2.1.16). Catalysed by acetoacetyl-CoA synthetase: 100185593.
  L-Valine <=> 3-Methyl-2-oxobutanoic acid. L-Valine + 2-Oxoglutarate <=> 3-Methyl-2-oxobutanoic acid + L-Glutamate (R01214, EC 2.6.1.42). Catalysed by branched-chain amino acid aminotransferase: 100183647.
  (R)-3-Amino-2-methylpropanoate <=> 2-Methyl-3-oxopropanoate. (R)-3-Amino-2-methylpropanoate + Pyruvate <=> 2-Methyl-3-oxopropanoate + L-Alanine (R02050, EC 2.6.1.40). Catalysed by alanine-glyoxylate transaminase / (R)-3-amino-2-methylpropionate-pyruvate transaminase: 100178847.
  2-Methyl-3-oxopropanoate => Propanoyl-CoA. 2-Methyl-3-oxopropanoate + CoA + NAD+ <=> Propanoyl-CoA + CO2 + NADH + H+ (R00922, EC 1.2.1.27). Catalysed by malonate-semialdehyde dehydrogenase (acetylating) / methylmalonate-semialdehyde dehydrogenase: 100181655.
  L-Isoleucine <=> (S)-3-Methyl-2-oxopentanoic acid. L-Isoleucine + 2-Oxoglutarate <=> (S)-3-Methyl-2-oxopentanoic acid + L-Glutamate (R02199, EC 2.6.1.42). Catalysed by branched-chain amino acid aminotransferase: 100183647.
  L-3-Aminoisobutanoate <=> (S)-Methylmalonate semialdehyde. L-3-Aminoisobutanoate + 2-Oxoglutarate <=> (S)-Methylmalonate semialdehyde + L-Glutamate (R04188, EC 2.6.1.22). Catalysed by 4-aminobutyrate aminotransferase / (S)-3-amino-2-methylpropionate transaminase: 100177324, 100182719.

## Modules complete in this genome
  Leucine degradation, leucine => acetoacetate + acetyl-CoA (M00036)
  Propanoyl-CoA metabolism, propanoyl-CoA => succinyl-CoA (M00741)
